Organism: Rhizobium album. Proteins placed by automatic annotation (unreviewed entries).

Sub-pathway: L-methionine from S-methyl-5-thio-alpha-D-ribose 1-phosphate
Step 1 of 6: S-methyl-5-thioribose-1-phosphate isomerase (EC 5.3.1.23). Genes: mtnA (DEM27_10945, A0A2U2DRL6)
  5-(methylsulfanyl)-alpha-D-ribose 1-phosphate = 5-(methylsulfanyl)-D-ribulose 1-phosphate [RHEA:19989]
  5-deoxy-alpha-D-ribose 1-phosphate = 5-deoxy-D-ribulose 1-phosphate [RHEA:61296]

Pathway: L-methionine biosynthesis via salvage pathway (amino-acid biosynthesis) in Rhizobium album.
